One subsystem of AGORA2 Bacteroides stercoris ERR1203945, a genome-scale metabolic model of Bacteroides stercoris ERR1203945, version 2.01: 3 reactions and 4 genes.

- ATP + GTP + H2O + sulfate → 5-adenylyl sulfate(2-) + GDP + phosphate + Diphosphate in the cytosol. Sulfate adenyltransferase (EC 2.7.7.4), encoded by ERR1203945.contigs.RAST.CDS.2539 and ERR1203945.contigs.RAST.CDS.2540. MetaNetX MNXR69878.
- H2O + Phosphoadenosine phosphosulfate + Reduced thioredoxin → AMP + 2 H+ + phosphate + Sulfite + Oxidized thioredoxin in the cytosol. AMP,sulfite:thioredoxin-disulfide oxidoreductase(adenosine-5-phosphosulfate-forming) (EC 1.8.4.10), encoded by unknown gene and ERR1203945.contigs.RAST.CDS.1333. MetaNetX MNXR81713.
- H+ + NADPH + Oxidized thioredoxin ⇌ NADP+ + Reduced thioredoxin in the cytosol. Thioredoxin reductase (EC 1.8.1.9), encoded by ERR1203945.contigs.RAST.CDS.3205. MetaNetX MNXR84310.

Genes: ERR1203945.contigs.RAST.CDS.1333, ERR1203945.contigs.RAST.CDS.2539, ERR1203945.contigs.RAST.CDS.2540, ERR1203945.contigs.RAST.CDS.3205

Subsystem: Sulfur metabolism